MapMan bin: Solute transport > carrier-mediated transport > DMT superfamily > NST-TPT group > phosphometabolite transporter (KVAG)
Species: Avicennia marina
Database: MapMan bin assignment (PLAZA 5.0)
Identifier: 24.2.1.1.2
Parent bin: Solute transport > carrier-mediated transport > DMT superfamily > NST-TPT group

Genes assigned to this bin (2):
- MSTRG.25386
- MSTRG.1449
